Phospholipid metabolism in Novosphingobium olei

Class: Lipid metabolism. Proteins placed by automatic annotation (unreviewed entries).

Member: acyl phosphate:glycerol-3-phosphate acyltransferase (EC 2.3.1.275). Genes: plsY (HHL27_14575, A0A7Y0GA52)
  an acyl phosphate + sn-glycerol 3-phosphate = a 1-acyl-sn-glycero-3-phosphate + phosphate [RHEA:34075]
Member: phosphate acyltransferase (EC 2.3.1.274). Genes: plsX (HHL27_03530, A0A7Y0BLW3)
  a fatty acyl-[ACP] + phosphate = an acyl phosphate + holo-[ACP] [RHEA:42292]
